Tricarboxylic acid cycle in Candidatus Protofrankia californiensis

Class: Carbohydrate metabolism. Proteins placed by automatic annotation (unreviewed entries).

Sub-pathway: succinate from succinyl-CoA (ligase route)
Step 1 of 1: succinate--CoA ligase (ADP-forming) (EC 6.2.1.5); succinate--CoA ligase (GDP-forming) (EC 6.2.1.4). Genes: sucD (FDG2_5714, A0A1C3PF83), sucC (FDG2_5715, A0A1C3PFS6)
  succinate + ATP + CoA = succinyl-CoA + ADP + phosphate [RHEA:17661]
  GTP + succinate + CoA = succinyl-CoA + GDP + phosphate [RHEA:22120]

Sub-pathway: fumarate from succinate (eukaryal route)
Step 1 of 1: succinate dehydrogenase (EC 1.3.5.1). Genes: sdhA (FDG2_1496, A0A1C3NVT3)
  a quinone + succinate = fumarate + a quinol [RHEA:40523]
